L-threonine biosynthesis in Diaporthe ampelina

Class: Amino-acid biosynthesis. Proteins placed by automatic annotation (unreviewed entries).

Sub-pathway: L-threonine from L-aspartate
Step 2 of 5: aspartate-semialdehyde dehydrogenase (EC 1.2.1.11). Genes: UCDDA912_g01244 (A0A0G2FXW0)
  L-aspartate 4-semialdehyde + phosphate + NADP(+) = 4-phospho-L-aspartate + NADPH + H(+) [RHEA:24284]
Step 3 of 5: homoserine dehydrogenase (EC 1.1.1.3). Genes: UCDDA912_g05094 (A0A0G2FLL6)
  L-homoserine + NADP(+) = L-aspartate 4-semialdehyde + NADPH + H(+) [RHEA:15761]
Step 4 of 5: homoserine kinase (EC 2.7.1.39). Genes: UCDDA912_g02776 (A0A0G2IC18)
  L-homoserine + ATP = O-phospho-L-homoserine + ADP + H(+) [RHEA:13985]
Step 5 of 5: threonine synthase (EC 4.2.3.1). Genes: UCDDA912_g10486 (A0A0G2F5S4)
  O-phospho-L-homoserine + H2O = L-threonine + phosphate [RHEA:10840]
